# Coenzyme metabolism > iron-sulfur cluster assembly machinery > cytosolic CIA system > assembly phase > electron donor complex > component DRE2

Organism: Solanum lycopersicum
Source: MapMan bin assignment (PLAZA 5.0)

Genes assigned to this bin (2):
- LOC101259472 (anamorsin homolog)
- LOC101253469 (anamorsin homolog)

Identifier: 7.11.3.1.1.1
Parent bin: Coenzyme metabolism > iron-sulfur cluster assembly machinery > cytosolic CIA system > assembly phase > electron donor complex
